Circadian rhythm - fly - Gracilinanus agilis (agile gracile opossum)
KEGG pathway gas04711
Organism: Gracilinanus agilis (agile gracile opossum) (Eukaryotes > Animals > Mammals > Didelphimorphia)
The steps and any description are KEGG's general ones. This genome's genes are matched to them by orthology.
Class: Organismal Systems > Environmental adaptation

[Interactions and regulation (reference wiring, genes placed by orthology)]
  Key: -> activation, -| inhibition, => induced expression, =| repressed expression, --- binding, -+- dissociation, ..> indirect effect, -/- lost interaction, ... state change.
  CSNK1E phosphorylates PER2
  PER2 -> the complex of CSNK1E + PER2
  the complex of CSNK1E + PER2 ... the complex of CSNK1E + PER2
  the complex of CSNK1E + PER2 ... the complex of CSNK1E + PER2
  the complex of CSNK1E + PER2 -| the complex of BMAL1 + CLOCK
  the complex of BMAL1 + CLOCK => PER2; HLF
  HLF => CLOCK; BMAL1
  the complex of LSM12 + ATXN2L/ATXN2 -> PER2 (indirect effect)

[Genes]
  CLOCK (123252396): circadian locomoter output cycles protein kaput [K02223; EC 2.3.1.48]
  BMAL1 (123252161): aryl hydrocarbon receptor nuclear translocator-like protein 1 [K02296]
  PER2 (123246883): period circadian protein 2 [K02633]
  GSK3B (123242376): glycogen synthase kinase-3 beta isoform X1 [K03083; EC 2.7.11.26]
  CSNK1E (123250350): casein kinase I isoform X1 [K08960; EC 2.7.11.1]
  HLF (123243747): hepatic leukemia factor [K09057]
  ATXN2L (123230703): ataxin-2 [K23625]
  ATXN2 (123244873): ataxin-2 [K23625]
  LSM12 (123243776): protein LSM12 [K23643]
